Protein lipoylation via endogenous pathway in Paramagnetospirillum marisnigri

Class: Protein modification. Proteins placed by automatic annotation (unreviewed entries).

Sub-pathway: protein N(6)-(lipoyl)lysine from octanoyl-[acyl-carrier-protein]
Step 1 of 2: lipoyl(octanoyl) transferase (EC 2.3.1.181). Genes: lipB (A6A04_00385, A0A178MT01)
  octanoyl-[ACP] + L-lysyl-[protein] = N(6)-octanoyl-L-lysyl-[protein] + holo-[ACP] + H(+) [RHEA:17665]
Step 2 of 2: lipoyl synthase (EC 2.8.1.8). Genes: lipA (A6A04_15360, A0A178MSM8)
  [[Fe-S] cluster scaffold protein carrying a second [4Fe-4S](2+) cluster] + N(6)-octanoyl-L-lysyl-[protein] + 2 oxidized [2Fe-2S]-[ferredoxin] + 2 S-adenosyl-L-methionine + 4 H(+) = [[Fe-S] cluster scaffold protein] + N(6)-[(R)-dihydrolipoyl]-L-lysyl-[protein] + 4 Fe(3+) + 2 hydrogen sulfide + 2 5'-deoxyadenosine + 2 L-methionine + 2 reduced [2Fe-2S]-[ferredoxin] [RHEA:16585]
